Glyoxylate cycle in Bradyrhizobium uaiense

Class: Carbohydrate metabolism. Proteins placed by automatic annotation (unreviewed entries).

Sub-pathway: (S)-malate from isocitrate
Step 2 of 2: malate synthase (EC 2.3.3.9). Genes: FNJ47_44845 (A0A6P1BYB2)
  glyoxylate + acetyl-CoA + H2O = (S)-malate + CoA + H(+) [RHEA:18181]
